A KEGG organism pathway
Organism: Bacillus paramobilis (Prokaryotes > Bacteria > Bacilli > Bacillus)
Derived from the reference map by orthology, which does not show that the pathway is active here.
Only part of this genome's gene assignments is listed here.

Genes
- asbD (AABL52_17215): aryl carrier protein AsbD [K24111]

The pathway described above: Biosynthesis of various siderophores - Bacillus paramobilis
KEGG pathway bpam00975
Class: Metabolism > Biosynthesis of other secondary metabolites

Modules complete in this genome
- Petrobactin biosynthesis, spermidine => petrobactin (M01060)
